# Protein export - Pectobacterium quasiaquaticum
KEGG pathway pqu03060
Organism: Pectobacterium quasiaquaticum (Prokaryotes > Bacteria > Enterobacteria > Pectobacterium)
The steps and any description are KEGG's general ones. This genome's genes are matched to them by orthology.
Class: Genetic Information Processing > Folding, sorting and degradation

[Genes]
* secY (IG609_017970): preprotein translocase subunit SecY [K03076]
* secE (IG609_001015): preprotein translocase subunit SecE [K03073]
* secG (IG609_002955): preprotein translocase subunit SecG [K03075]
* secD (IG609_014985): protein translocase subunit SecD [K03072]
* secF (IG609_014980): protein translocase subunit SecF [K03074]
* yajC (IG609_014990): preprotein translocase subunit YajC [K03210]
* yidC (IG609_020410): membrane protein insertase YidC [K03217]
* secA (IG609_016900): preprotein translocase subunit SecA [K03070; EC 7.4.2.8]
* secB (IG609_019300): protein-export chaperone SecB [K03071]
* secM (IG609_016905): secA regulator SecM [K13301]
* ffh (IG609_004895): signal recognition particle protein [K03106; EC 3.6.5.4]
* ftsY (IG609_000380): signal recognition particle-docking protein FtsY [K03110]
* tatA (IG609_019135): Sec-independent protein translocase subunit TatA [K03116]
* tatB (IG609_019130): Sec-independent protein translocase subunit TatB [K03117]
* tatC (IG609_019125): Sec-independent protein translocase subunit TatC [K03118]
* tatA (IG609_014375): Sec-independent protein translocase subunit TatA [K03425]
* lepB (IG609_005350): signal peptidase I [K03100; EC 3.4.21.89]
* lspA (IG609_017215): signal peptidase II [K03101; EC 3.4.23.36]
